D-tagatose 6-phosphate degradation in Subdoligranulum variabile DSM 15176

Class: Carbohydrate metabolism. Proteins placed by automatic annotation (unreviewed entries).

Sub-pathway: D-glyceraldehyde 3-phosphate and glycerone phosphate from D-tagatose 6-phosphate
Step 1 of 2: tagatose-6-phosphate kinase (EC 2.7.1.144). Genes: pfkB (SUBVAR_05240, D1PLM3)
  D-tagatofuranose 6-phosphate + ATP = D-tagatofuranose 1,6-bisphosphate + ADP + H(+) [RHEA:12420]
